Organism: Solanum lycopersicum
Source: MapMan bin assignment (MapMan store resource 539)

Genes assigned to this bin (1):
- LOC101252872 (nucleolar complex-associated protein 3)

MapMan bin: Protein biosynthesis > ribosome biogenesis > large ribosomal subunit (LSU) > LSU processome > pre-60S ribosomal subunit nuclear export > NOC export complexes > component NOC3
Identifier: 17.1.2.2.2.1.3
Parent bin: Protein biosynthesis > ribosome biogenesis > large ribosomal subunit (LSU) > LSU processome > pre-60S ribosomal subunit nuclear export > NOC export complexes
